External stimuli response > gravity > sensing and signalling > ubiquitin protein ligase (WAV3)
Lolium perenne, MapMan bin assignment (PLAZA 5.0)

Identifier: 26.3.1.6
Parent bin: External stimuli response > gravity > sensing and signalling

Genes assigned to this bin (1):
- V3.Lp_chr2_0G1604
